# Predicted complex ANO10-ANO5-IL10RB-OR10H2 and others
Organism: Homo sapiens
Complex Portal accession: CPX-16330

Components:
OR10H2 (Olfactory receptor 10H2, UniProt O60403)
SLC43A1 (Large neutral amino acids transporter small subunit 3, UniProt O75387)
IL10RB (Interleukin-10 receptor subunit beta, UniProt Q08334)
ANO5 (Anoctamin-5, UniProt Q75V66)
ANO10 (Anoctamin-10, UniProt Q9NW15)

hu.MAP: huMAP3_11397.1
Evidence: machine learning method evidence used in automatic assertion (ECO:0008004)